Transport, Outer Membrane in Idiomarina sediminum DSM 21906
Subsystem of EMBL GEMs Idiomarina sediminum DSM 21906, a genome-scale metabolic model of Idiomarina sediminum DSM 21906. It holds 25 reactions and 12 genes.
The model file names no subsystems; reactions are grouped by the subsystem or pathway that their identifiers have in BiGG, VMH, KEGG or MetaCyc, so a group may be only a fragment of its pathway.

1. 3,4DHBZt2
   3,4-Dihydroxybenzoate [extracellular space] <-> 3,4-Dihydroxybenzoate [periplasm]
   Genes: WP_026860853.1

2. 3-methylbutanoic acid transport via diffusion (extracellular to periplasm)
   3-Methylbutanoic acid [extracellular space] <-> 3-Methylbutanoic acid [periplasm]
   Genes: WP_026861161.1

3. Adenosine transport via diffusion (extracellular to periplasm)
   Adenosine [extracellular space] <-> Adenosine [periplasm]

4. Aerobactin secretion (to extracellular)
   Aerobactin minus Fe3 [periplasm] + H+ [periplasm] -> H+ [cytosol] + Aerobactin minus Fe3 [extracellular space]

5. Aerobactin transport via ton system (extracellular)
   Aerobactin [extracellular space] + H+ [periplasm] -> H+ [cytosol] + Aerobactin [periplasm]

6. Arsenate transporter (extracellular to periplasm)
   Arsenate [extracellular space] <-> Arsenate [periplasm]
   Genes: WP_026861161.1

7. Benzoate transport via diffusion (extracellular to periplasm)
   Benzoate [extracellular space] <-> Benzoate [periplasm]
   Genes: WP_026861161.1

8. Chloramphenicol transport via TolC system
   Chloramphenicol [periplasm] + H+ [periplasm] -> H+ [cytosol] + Chloramphenicol [extracellular space]
   Genes: (WP_026860442.1 and WP_026860725.1 and WP_026862260.1) or (WP_026860442.1 and WP_026862260.1 and WP_026862261.1)

9. Deoxyadenosine transport via diffusion (extracellular to periplasm)
   Deoxyadenosine [extracellular space] <-> Deoxyadenosine [periplasm]

10. Deoxycytidine transport via diffusion (extracellular to periplasm)
   Deoxycytidine [extracellular space] <-> Deoxycytidine [periplasm]

11. Doxorubicin transport via TolC system
   Doxorubicin [periplasm] + H+ [periplasm] -> H+ [cytosol] + Doxorubicin [extracellular space]
   Genes: (WP_026860442.1 and WP_026860725.1 and WP_026862260.1) or (WP_026860442.1 and WP_026862260.1 and WP_026862261.1)

12. Deoxyuridine transport via diffusion (extracellular to periplasm)
   Deoxyuridine [extracellular space] <-> Deoxyuridine [periplasm]

13. Fe-enterobactin transport via ton system (extracellular)
   Fe-enterobactin [extracellular space] + H+ [periplasm] -> H+ [cytosol] + Fe-enterobactin [periplasm]
   Genes: (WP_026860894.1 and WP_026861750.1 and WP_026861751.1) or (WP_026860894.1 and WP_026861687.1 and WP_026861750.1 and WP_026861751.1)

14. Fusidic acid transport via TolC system
   Fusidic acid [periplasm] + H+ [periplasm] -> H+ [cytosol] + Fusidic acid [extracellular space]
   Genes: (WP_026860442.1 and WP_026860725.1 and WP_026862260.1) or (WP_026860442.1 and WP_026862260.1 and WP_026862261.1)

15. Guanine transport via diffusion (extracellular to periplasm)
   Guanine [extracellular space] <-> Guanine [periplasm]
   Genes: WP_026861161.1

16. 4-hydroxyphenylacetate transport via diffusion (extracellular to periplasm)
   4-Hydroxyphenylacetate [extracellular space] <-> 4-Hydroxyphenylacetate [periplasm]

17. Inosine transport via diffusion (extracellular to periplasm)
   Inosine [extracellular space] <-> Inosine [periplasm]

18. Minocycline transport via TolC system
   H+ [periplasm] + Minocycline [periplasm] -> H+ [cytosol] + Minocycline [extracellular space]
   Genes: (WP_026860442.1 and WP_026860725.1 and WP_026862260.1) or (WP_026860442.1 and WP_026862260.1 and WP_026862261.1)

19. Salmochelin S4 Fe III transport via ton system extracellular
   H+ [periplasm] + Salmochelin-S4-Fe-III [extracellular space] -> H+ [cytosol] + Salmochelin-S4-Fe-III [periplasm]
   Genes: (WP_026860274.1 and WP_026860894.1 and WP_026861750.1 and WP_026861751.1) or (WP_026860610.1 and WP_026860894.1 and WP_026861750.1 and WP_026861751.1) or (WP_026860894.1 and WP_026861687.1 and WP_026861750.1 and WP_026861751.1)

20. Toluene  outer membrane porin transport
   Toluene [extracellular space] <-> Toluene [periplasm]
   Genes: WP_026861161.1

21. Tetracycline transport via TolC system
   H+ [periplasm] + Tetracycline [periplasm] -> H+ [cytosol] + Tetracycline [extracellular space]
   Genes: (WP_026860442.1 and WP_026860725.1 and WP_026862260.1) or (WP_026860442.1 and WP_026862260.1 and WP_026862261.1)

22. Novobiocin transport via diffusion (extracellular to periplasm)
   Novobiocin [extracellular space] <-> Novobiocin [periplasm]
   Genes: none (spontaneous)

23. Novobiocin transport via TolC system
   H+ [periplasm] + Novobiocin [periplasm] -> H+ [cytosol] + Novobiocin [extracellular space]
   Genes: (WP_026860442.1 and WP_026860725.1 and WP_026862260.1) or (WP_026860442.1 and WP_026862260.1 and WP_026862261.1)

24. Rifampin transport via diffusion (extracellular to periplasm)
   Rifampin [extracellular space] <-> Rifampin [periplasm]
   Genes: none (spontaneous)

25. Rifampin transport via TolC system
   H+ [periplasm] + Rifampin [periplasm] -> H+ [cytosol] + Rifampin [extracellular space]
   Genes: (WP_026860442.1 and WP_026860725.1 and WP_026862260.1) or (WP_026860442.1 and WP_026862260.1 and WP_026862261.1)

Genes: WP_026860853.1, WP_026861161.1, WP_026860442.1, WP_026860725.1, WP_026862260.1, WP_026862261.1, WP_026860894.1, WP_026861750.1, WP_026861751.1, WP_026861687.1, WP_026860274.1, WP_026860610.1